A KEGG organism pathway
Organism: Xanthomonas sacchari (Prokaryotes > Bacteria > other Gammaproteobacteria > Xanthomonas)
The steps and any description are KEGG's general ones. This genome's genes are matched to them by orthology.

Reactions:
- L-Selenocysteine => L-Alanine + Hydrogen selenide. L-Selenocysteine + Reduced acceptor <=> Hydrogen selenide + L-Alanine + Acceptor (R03599, EC 4.4.1.16). Catalysed by cysteine desulfurase / selenocysteine lyase: SB85_19310.
- Selenate => Adenylyl selenate. ATP + Selenate <=> Diphosphate + Adenylyl selenate (R04929, EC 2.7.7.4). Catalysed by bifunctional enzyme CysN/CysC: SB85_18070; sulfate adenylyltransferase subunit 2: SB85_18065.
- Se-Methyl-L-selenocysteine => Methaneselenol. Se-Methyl-L-selenocysteine + H2O <=> Pyruvate + Ammonia + Methaneselenol (R09366, EC 4.4.1.1). Catalysed by cystathionine gamma-lyase: SB85_09750.
- L-Selenocysteine => L-Selenocystathionine. O-Phosphorylhomoserine + L-Selenocysteine <=> L-Selenocystathionine + Orthophosphate (R04944, EC 2.5.1.48). Catalysed by cystathionine gamma-synthase: SB85_00890.
- Selenohomocysteine => L-Selenomethionine. Selenohomocysteine + 5-Methyltetrahydropteroyltri-L-glutamate <=> L-Selenomethionine + Tetrahydropteroyltri-L-glutamate (R09365, EC 2.1.1.13, 2.1.1.14). Catalysed by 5-methyltetrahydrofolate--homocysteine methyltransferase: SB85_03390, SB85_03395; 5-methyltetrahydropteroyltriglutamate--homocysteine methyltransferase: SB85_11495.
- L-Selenomethionine => Methaneselenol. L-Selenomethionine + H2O <=> Methaneselenol + Ammonia + 2-Oxobutanoate (R04770, EC 4.4.1.1). Catalysed by cystathionine gamma-lyase: SB85_09750.
- L-Selenomethionine => Selenomethionyl-tRNA(Met). ATP + L-Selenomethionine + tRNA(Met) <=> AMP + Diphosphate + Selenomethionyl-tRNA(Met) (R04773, EC 6.1.1.10). Catalysed by methionyl-tRNA synthetase: SB85_06170.
- L-Selenocysteine => L-Selenocystathionine. O-Succinyl-L-homoserine + L-Selenocysteine <=> L-Selenocystathionine + Succinate (R04946, EC 2.5.1.48). Catalysed by cystathionine gamma-synthase: SB85_00890.
- Selenite => Hydrogen selenide. Hydrogen selenide + 3 NADP+ + 3 H2O <=> Selenite + 3 NADPH + 5 H+ (R03596, EC 1.8.1.9). Catalysed by thioredoxin reductase (NADPH): SB85_02045.
- Methylselenic acid => Methaneselenol. 2 NADPH + 2 H+ + Methylselenic acid <=> 2 NADP+ + 2 H2O + Methaneselenol (R09372, EC 1.8.1.9). Catalysed by thioredoxin reductase (NADPH): SB85_02045.

Compounds on the reference map, across all species:
Protein; L-Alanine; Hydrogen selenide; Dimethyl selenide; Selenophosphoric acid; L-Selenomethionine; Selenomethionyl-tRNA(Met); Selenite; Adenylyl selenate; L-Selenocysteine; Se-Methyl-L-selenocysteine; Se-Methylselenomethionine; gamma-Glutamyl-Se-methylselenocysteine; Selenate; Selenohomocysteine; L-Selenocystathionine; Methaneselenol; L-Seryl-tRNA(Sec); L-Selenocysteinyl-tRNA(Sec); O-Phosphoseryl-tRNA(Sec); Selenodiglutathione; Glutathioselenol; Trimethylselenonium; 1-Methylseleno-N-acetyl-D-galactosamine; Methylselenic acid; Methylselenopyruvate; Methylselenocysteine Se-oxide

The pathway described above: Selenocompound metabolism - Xanthomonas sacchari
KEGG pathway xsa00450
Class: Metabolism > Metabolism of other amino acids
